N-acetylneuraminate degradation in Streptomyces griseoluteus

Class: Amino-sugar metabolism. Proteins placed by automatic annotation (unreviewed entries).

Sub-pathway: D-fructose 6-phosphate from N-acetylneuraminate
Step 5 of 5: glucosamine-6-phosphate deaminase (EC 3.5.99.6). Genes: nagB (E5082_03170, A0A4Z1DR92)
  alpha-D-glucosamine 6-phosphate + H2O = beta-D-fructose 6-phosphate + NH4(+) [RHEA:12172]
